L-methionine biosynthesis via salvage pathway in Aurantiacibacter marinus

Class: Amino-acid biosynthesis. Proteins placed by automatic annotation (unreviewed entries).

Sub-pathway: S-methyl-5-thio-alpha-D-ribose 1-phosphate from S-methyl-5'-thioadenosine (phosphorylase route)
Step 1 of 1: S-methyl-5'-thioadenosine phosphorylase (EC 2.4.2.28). Genes: mtnP (AAV99_00980, A0A0H0XNR6)
  S-methyl-5'-thioadenosine + phosphate = 5-(methylsulfanyl)-alpha-D-ribose 1-phosphate + adenine [RHEA:11852]
